A KEGG organism pathway
Organism: Thiomicrolovo immobilis (Prokaryotes > Bacteria > Campylobacterota > Thiomicrolovo)
Projected from a reference pathway through KEGG orthologs, so not all of it need apply to this organism.
Only part of this genome's gene assignments is listed here.

[Reaction sequence 1 (genes listed for only part of it)]
(1) L-Glutamate => L-Glutamyl-tRNA(Glu). tRNA(Glu) + L-Glutamate + ATP <=> L-Glutamyl-tRNA(Glu) + Diphosphate + AMP (R05578, EC 6.1.1.17). Catalysed by glutamyl-tRNA synthetase: gltX (WCX72_06430), gltX (WCX72_12470).
(2) L-Glutamyl-tRNA(Glu) => (S)-4-Amino-5-oxopentanoate. L-Glutamyl-tRNA(Glu) + NADPH + H+ <=> (S)-4-Amino-5-oxopentanoate + tRNA(Glu) + NADP+ (R04109, EC 1.2.1.70). Catalysed by glutamyl-tRNA reductase: hemA (WCX72_04505).
(3) (S)-4-Amino-5-oxopentanoate => 5-Aminolevulinate. Reaction R02272.
(4) 5-Aminolevulinate => Porphobilinogen. 2 5-Aminolevulinate <=> Porphobilinogen + 2 H2O (R00036, EC 4.2.1.24). Catalysed by porphobilinogen synthase: hemB (WCX72_02960).
(5) Porphobilinogen => Hydroxymethylbilane. 4 Porphobilinogen + H2O <=> Hydroxymethylbilane + 4 Ammonia (R00084, EC 2.5.1.61). Catalysed by hydroxymethylbilane synthase: hemC (WCX72_04525).
(6) Hydroxymethylbilane => Uroporphyrinogen III. Reaction R03165.
(7) Uroporphyrinogen III => Coproporphyrinogen III. Uroporphyrinogen III <=> Coproporphyrinogen III + 4 CO2 (R03197, EC 4.1.1.37). Catalysed by uroporphyrinogen decarboxylase: hemE (WCX72_11230).
(8) Coproporphyrinogen III => Protoporphyrinogen IX. Coproporphyrinogen III + 2 S-Adenosyl-L-methionine <=> Protoporphyrinogen IX + 2 CO2 + 2 L-Methionine + 2 5'-Deoxyadenosine (R06895, EC 1.3.98.3). Catalysed by oxygen-independent coproporphyrinogen III oxidase: hemN (WCX72_10145).
(9) Protoporphyrinogen IX => Protoporphyrin. Protoporphyrinogen IX + 3 Acceptor <=> Protoporphyrin + 3 Reduced acceptor (R12605, EC 1.3.99.-). Catalysed by protoporphyrinogen IX oxidase: hemJ (WCX72_03005).
(10) Protoporphyrin => Heme. Protoporphyrin + Fe2+ <=> Heme + 2 H+ (R00310, EC 4.98.1.1). Catalysed by protoporphyrin/coproporphyrin ferrochelatase: hemH (WCX72_06605).

[Reaction sequence 2 (genes listed for only part of it)]
(1) L-Glutamyl-tRNA(Glu) => (S)-4-Amino-5-oxopentanoate. Reaction R04109 (hemA), as in step 2 of reaction sequence 1.
(2) (S)-4-Amino-5-oxopentanoate => 5-Aminolevulinate. Reaction R02272.
(3) 5-Aminolevulinate => Porphobilinogen. Reaction R00036 (hemB), as in step 4 of reaction sequence 1.
(4) Porphobilinogen => Hydroxymethylbilane. Reaction R00084 (hemC), as in step 5 of reaction sequence 1.
(5) Hydroxymethylbilane => Uroporphyrinogen III. Reaction R03165.
(6) Uroporphyrinogen III => Precorrin 2. 2 S-Adenosyl-L-methionine + Uroporphyrinogen III <=> 2 S-Adenosyl-L-homocysteine + Precorrin 2 (R03194, EC 2.1.1.107). Catalysed by uroporphyrin-III C-methyltransferase / precorrin-2 dehydrogenase / sirohydrochlorin ferrochelatase: cobA (WCX72_03450), cobA (WCX72_12835).
(7) Precorrin 2 => Sirohydrochlorin. Precorrin 2 + NAD+ <=> Sirohydrochlorin + NADH + H+ (R03947, EC 1.3.1.76). Catalysed by uroporphyrin-III C-methyltransferase / precorrin-2 dehydrogenase / sirohydrochlorin ferrochelatase: cobA.
(8) Sirohydrochlorin => Siroheme. Siroheme + 2 H+ <=> Fe2+ + Sirohydrochlorin (R02864, EC 4.99.1.4). Catalysed by uroporphyrin-III C-methyltransferase / precorrin-2 dehydrogenase / sirohydrochlorin ferrochelatase: cobA.

[Further reactions]
* Coproporphyrin III => Fe-coproporphyrin III. Fe-coproporphyrin III + 2 H+ <=> Coproporphyrin III + Fe2+ (R11329, EC 4.99.1.9). Catalysed by protoporphyrin/coproporphyrin ferrochelatase: hemH.
* Uroporphyrinogen I => Coproporphyrinogen I. Uroporphyrinogen I <=> Coproporphyrinogen I + 4 CO2 (R04972, EC 4.1.1.37). Catalysed by uroporphyrinogen decarboxylase: hemE.

Name of this pathway: Porphyrin metabolism - Thiomicrolovo immobilis
KEGG pathway timm00860
Class: Metabolism > Metabolism of cofactors and vitamins

[Modules complete in this genome]
* Heme biosynthesis, plants and bacteria, glutamate => heme (M00121)
